# Herbiconiux salviae KACC 21604

Carbohydrate-active enzymes of this genome, by CAZy family (locus or protein name [GenBank protein]).
Taxonomy ID: 3092664
Lineage: cellular organisms; Bacteria; Bacillati; Actinomycetota; Actinomycetes; Micrococcales; Microbacteriaceae; Herbiconiux
Glycoside Hydrolases (GH) in 75 proteins; GlycosylTransferases (GT) in 51 proteins; Polysaccharide Lyases (PL) in 4 proteins; Carbohydrate Esterases (CE) in 8 proteins; Carbohydrate-Binding Modules (CBM) in 8 proteins

GH1
  SCB71_17605 [WPO86014.1]
  SCB71_00555 [WPO86760.1]
  SCB71_13715 [WPO85269.1]
  SCB71_12415 [WPO85017.1]
  SCB71_08025 [WPO88175.1]
GH2
  SCB71_08000 [WPO88170.1]
  SCB71_18465 [WPO86180.1]
  SCB71_01565 [WPO86956.1]
  SCB71_01505 [WPO86944.1]
  SCB71_19055 [WPO86297.1]
GH3
  SCB71_03685 (NagZ) [WPO87353.1]
  SCB71_04250 [WPO87460.1]
  SCB71_08725 [WPO88304.1]
  SCB71_19545 [WPO86393.1]
  SCB71_05235 [WPO87650.1]
  SCB71_04640 [WPO87535.1]
GH4
  SCB71_16850 (MelA) [WPO85873.1]
  SCB71_16820 (MelA) [WPO85867.1]
GH5
  SCB71_01330 [WPO86910.1]
GH5+CBM2
  SCB71_07895 [WPO88149.1]
  SCB71_13615 [WPO85250.1]
GH6
  SCB71_15975 [WPO85704.1]
GH8
  SCB71_03760 [WPO87367.1]
GH10
  SCB71_00935 [WPO86832.1]
GH13
  SCB71_06045 [WPO88673.1]
  SCB71_02215 [WPO87076.1]
  SCB71_00420 [WPO86736.1]
  SCB71_01440 [WPO86932.1]
  SCB71_00425 [WPO86737.1]
  SCB71_06145 (TreY) [WPO87821.1]
  SCB71_00445 [WPO86741.1]
  SCB71_16970 [WPO85894.1]
  SCB71_17180 [WPO85933.1]
  SCB71_19195 [WPO86324.1]
  SCB71_09785 (TreS) [WPO88510.1]
GH14
  SCB71_11840 [WPO84910.1]
GH15
  SCB71_13025 [WPO85135.1]
  SCB71_13840 [WPO88723.1]
GH16
  SCB71_16160 [WPO85739.1]
GH18
  SCB71_07275 [WPO88026.1]
GH26
  SCB71_09420 [WPO88439.1]
GH31
  SCB71_17610 (YicI) [WPO86015.1]
GH35
  SCB71_01375 [WPO86919.1]
GH39
  SCB71_18425 [WPO86172.1]
GH42
  SCB71_01365 [WPO86917.1]
  SCB71_18860 [WPO86258.1]
  SCB71_19540 [WPO86392.1]
GH43
  SCB71_04615 [WPO87531.1]
GH51
  SCB71_13710 [WPO85268.1]
GH65
  SCB71_00495 [WPO86750.1]
GH76
  SCB71_08255 [WPO88217.1]
GH78
  SCB71_01535 [WPO86950.1]
  SCB71_01370 [WPO86918.1]
  SCB71_18840 [WPO86254.1]
  SCB71_18430 [WPO86173.1]
  SCB71_04285 [WPO87467.1]
GH92
  SCB71_07780 [WPO88126.1]
GH113
  SCB71_19200 [WPO86325.1]
GH114
  SCB71_02420 [WPO87113.1]
GH130
  SCB71_18680 [WPO86222.1]
GH140
  SCB71_18315 [WPO86150.1]
GH173
  SCB71_01470 [WPO86937.1]
  SCB71_01465 [WPO86936.1]
GH184
  SCB71_21370 [WPO88800.1]
GHnc
  SCB71_06005 [WPO87795.1]
  SCB71_16990 [WPO85897.1]
  SCB71_07915 [WPO88153.1]
  SCB71_11910 [WPO84924.1]
  SCB71_01325 [WPO86909.1]
GT1
  SCB71_09030 [WPO88364.1]
  SCB71_02535 [WPO87136.1]
  SCB71_08855 [WPO88330.1]
  SCB71_14190 [WPO85361.1]
GT2
  SCB71_08720 [WPO88303.1]
  SCB71_14935 [WPO85508.1]
  SCB71_16700 (MftF) [WPO85843.1]
  SCB71_14910 [WPO85503.1]
  SCB71_14855 [WPO85492.1]
  SCB71_16720 [WPO85847.1]
  SCB71_14850 [WPO85491.1]
  SCB71_14995 [WPO85520.1]
  SCB71_14840 [WPO85489.1]
  SCB71_14915 [WPO85504.1]
  SCB71_14825 [WPO85486.1]
  SCB71_15960 [WPO85701.1]
  SCB71_04335 [WPO87477.1]
  SCB71_14985 [WPO85518.1]
  SCB71_04490 [WPO87507.1]
  SCB71_15790 [WPO85667.1]
  SCB71_11790 [WPO84900.1]
  SCB71_15320 [WPO85580.1]
GT2+GTnc
  SCB71_14970 [WPO85515.1]
GT4
  SCB71_15805 [WPO85670.1]
  SCB71_15265 [WPO85569.1]
  SCB71_09810 (GlgA) [WPO88515.1]
  SCB71_15735 [WPO85657.1]
  SCB71_09775 [WPO88508.1]
  SCB71_09025 [WPO88363.1]
  SCB71_15800 [WPO85669.1]
  SCB71_15025 [WPO85525.1]
  SCB71_07785 [WPO88127.1]
  SCB71_16170 [WPO85741.1]
  SCB71_14930 [WPO85507.1]
  SCB71_10735 [WPO88705.1]
GT4+CE14
  SCB71_20850 [WPO86642.1]
GT4+GT2+GT4
  SCB71_14905 [WPO85502.1]
GT20
  SCB71_14220 [WPO85367.1]
GT28
  SCB71_08660 [WPO88291.1]
GT35
  SCB71_06050 (GlgP) [WPO87802.1]
GT39
  SCB71_05715 [WPO87742.1]
GT51
  SCB71_15535 [WPO85621.1]
  SCB71_17715 [WPO86034.1]
GT119
  SCB71_08655 (FtsW) [WPO88290.1]
  SCB71_00105 [WPO88762.1]
GTnc
  SCB71_16180 [WPO85743.1]
  SCB71_16685 [WPO85840.1]
  SCB71_14790 [WPO85479.1]
  SCB71_11780 [WPO88714.1]
PL31
  SCB71_04485 [WPO87506.1]
  SCB71_15765 [WPO85662.1]
  SCB71_15780 [WPO85665.1]
PLnc
  SCB71_04235 [WPO87457.1]
CE4
  SCB71_07755 [WPO88121.1]
  SCB71_17580 [WPO86010.1]
CE7
  SCB71_19210 [WPO86327.1]
  SCB71_04245 [WPO87459.1]
  SCB71_06670 [WPO87921.1]
CE9
  SCB71_03655 (NagA) [WPO87347.1]
CE14
  SCB71_12355 (McA) [WPO85007.1]
CBM48+GH13
  SCB71_06065 (GlgX) [WPO87805.1]
  SCB71_06150 (GlgX) [WPO87822.1]
  SCB71_18770 (GlgX) [WPO86240.1]
  SCB71_06040 (GlgB) [WPO88672.1]
  SCB71_06140 (TreZ) [WPO87820.1]
CBM66+GH136
  SCB71_08755 [WPO88310.1]